A KEGG organism pathway
Organism: Cucurbita pepo subsp. pepo (vegetable marrow) (Eukaryotes > Plants > Eudicots > Cucumber family)
Projected from a reference pathway through KEGG orthologs, so not all of it need apply to this organism.

Reactions:
  Phosphatidylcholine => Linoleate. Phosphatidylcholine + H2O <=> 1-Acyl-sn-glycero-3-phosphocholine + Linoleate (R07064, EC 3.1.1.4). Catalysed by secretory phospholipase A2: PLA2-ALPHA (111792569); TAG lipase / steryl ester hydrolase / phospholipase A2 / LPA acyltransferase: 111781840, 111803394.
  Linoleate => (9Z,11E)-(13S)-13-Hydroperoxyoctadeca-9,11-dienoic acid. Linoleate + Oxygen <=> (9Z,11E)-(13S)-13-Hydroperoxyoctadeca-9,11-dienoic acid (R03626, EC 1.13.11.12). Catalysed by lipoxygenase: 111776704, 111777904, 111778977, 111779047, 111794851, 111795010, LOX6 (111800967), 111806900.
  Linoleate => 9(S)-HPODE. Linoleate + Oxygen <=> 9(S)-HPODE (R07057, EC 1.13.11.58). Catalysed by linoleate 9S-lipoxygenase: 111778601, 111782626, 111805572, 111805573, 111806989, 111804709, 111804710, 111804711, 111804712, 111804713, 111804714, 111804715, 111804811, 111804812.

This pathway is Linoleic acid metabolism - Cucurbita pepo subsp. pepo (vegetable marrow).
KEGG pathway cpep00591
Class: Metabolism > Lipid metabolism
